Purine nucleoside salvage in Pedobacter polaris

Class: Purine metabolism. Proteins placed by automatic annotation (unreviewed entries).

Other members. Genes: FA048_17225 (A0A4U1CHN6)
